One subsystem of EMBL GEMs Urmitella timonensis Marseille P2918, a genome-scale metabolic model of Urmitella timonensis Marseille P2918: 15 reactions and 10 genes.
The model file names no subsystems; reactions are grouped by the subsystem or pathway that their identifiers have in BiGG, VMH, KEGG or MetaCyc, so a group may be only a fragment of its pathway.

reaction | equation | compartment | EC | gene rule | PMID
Acetolactate synthase | H+ + 2 Pyruvate -> (S)-2-Acetolactate + CO2 | cytosol | 2.2.1.6 | WP_072510661.1 and WP_072510828.1 | -
Ketol-acid reductoisomerase (2,3-dihydroxy-3-methylbutanoate) | (R)-2,3-Dihydroxy-3-methylbutanoate + NADP+ <-> (S)-2-Acetolactate + H+ + NADPH | cytosol | 1.1.1.86 | WP_072510662.1 | -
Dihydroxy-acid dehydratase (2,3-dihydroxy-3-methylbutanoate) | (R)-2,3-Dihydroxy-3-methylbutanoate -> 3-Methyl-2-oxobutanoate + H2O | cytosol | 4.2.1.9 | WP_072510665.1 | -
2-isopropylmalate synthase | 3-Methyl-2-oxobutanoate + Acetyl-CoA + H2O -> 3-Carboxy-3-hydroxy-4-methylpentanoate + CoA + H+ | cytosol | 2.3.3.13 | WP_072509935.1 | -
2-isopropylmalate hydratase | 2-Isopropylmaleate + H2O <-> 3-Carboxy-3-hydroxy-4-methylpentanoate | cytosol | 4.2.1.33 | WP_072509154.1 and WP_072509155.1 | -
Valine transaminase | 2-Oxoglutarate + L-Valine <-> 3-Methyl-2-oxobutanoate + L-Glutamate | cytosol | 2.6.1.6 | WP_072510664.1 | -
Isoleucine transaminase | 2-Oxoglutarate + L-Isoleucine <-> (S)-3-Methyl-2-oxopentanoate + L-Glutamate | cytosol | 2.6.1.42 | WP_072510664.1 | -
Leucine transaminase | 2-Oxoglutarate + L-Leucine <-> 4-Methyl-2-oxopentanoate + L-Glutamate | cytosol | 2.6.1.67 | WP_072510664.1 | -
3-isopropylmalate dehydrogenase | 3-Carboxy-2-hydroxy-4-methylpentanoate + NAD+ -> 3-Carboxy-4-methyl-2-oxopentanoate + H+ + NADH | cytosol | 1.1.1.85 | WP_072510663.1 | -
2-Oxo-4-methyl-3-carboxypentanoate decarboxylation | 3-Carboxy-4-methyl-2-oxopentanoate + H+ -> 4-Methyl-2-oxopentanoate + CO2 | cytosol | 1.1.1.85 | none (spontaneous) | -
3-isopropylmalate dehydratase | 3-Carboxy-2-hydroxy-4-methylpentanoate <-> 2-Isopropylmaleate + H2O | cytosol | 4.2.1.33 | WP_072509154.1 and WP_072509155.1 | -
L-threonine deaminase | L-Threonine -> 2-Oxobutanoate + Ammonium | cytosol | 4.3.1.19 | WP_072509544.1 | -
2-aceto-2-hydroxybutanoate synthase | 2-Oxobutanoate + H+ + Pyruvate -> (S)-2-Aceto-2-hydroxybutanoate + CO2 | cytosol | 2.2.1.6 | - | -
Ketol-acid reductoisomerase (2-Acetolactate) | (S)-2-Aceto-2-hydroxybutanoate + H+ + NADPH <-> (R)-2,3-Dihydroxy-3-methylpentanoate + NADP+ | cytosol | 1.1.1.86 | WP_072510662.1 | -
Dihydroxy-acid dehydratase (2,3-dihydroxy-3-methylpentanoate) | (R)-2,3-Dihydroxy-3-methylpentanoate -> (S)-3-Methyl-2-oxopentanoate + H2O | cytosol | 4.2.1.9 | WP_072510665.1 | -

Subsystem: Valine, leucine, and isoleucine metabolism